Osmoregulated periplasmic glucan (OPG) biosynthesis in Pantoea cypripedii

Class: Glycan metabolism. Proteins placed by automatic annotation (unreviewed entries).

Other members. Genes: mdoG (HA50_07495, A0A1X1ETG8), mdoH (HA50_07500, A0A1X1ETJ5), mdoD (HA50_13315, A0A1X1EWW7), mdoC (HA50_07490, A0A1X1F0C1)
